A KEGG organism pathway
Organism: Pseudorhizobium flavum (Prokaryotes > Bacteria > Alphaproteobacteria > Pseudorhizobium)
Genes are placed on KEGG's reference pathway by orthology. The organism may not use every step.
Only part of this genome's gene assignments is listed here.

Genes:
- RFYW14_01654: isocitrate dehydrogenase (NADP(+)) [K00031; EC 1.1.1.42]
- RFYW14_03775: FAD-binding oxidoreductase [K00803; EC 2.5.1.26]
- RFYW14_04424: FAD-binding oxidoreductase [K00803; EC 2.5.1.26]
- RFYW14_03665: MCD, Malonyl-CoA decarboxylase MCD [K01578; EC 4.1.1.9]
- RFYW14_03111: hydroxymethylglutaryl-CoA lyase [K01640; EC 4.1.3.4]
- RFYW14_04029: hydroxymethylglutaryl-CoA lyase [K01640; EC 4.1.3.4]
- RFYW14_04496: CoA transferase [K01796; EC 5.1.99.4]
- RFYW14_00342: long-chain-fatty-acid--CoA ligase [K01897; EC 6.2.1.3]
- RFYW14_04428: AMP-dependent synthetase [K01897; EC 6.2.1.3]
- RFYW14_00063: NAD(+) diphosphatase [K03426; EC 3.6.1.22]
- RFYW14_00687: catalase [K03781; EC 1.11.1.6]
- RFYW14_04002: catalase [K03781; EC 1.11.1.6]
- RFYW14_00992: superoxide dismutase [K04564; EC 1.15.1.1]
- RFYW14_02986: superoxide dismutase family protein [K04565; EC 1.15.1.1]
- RFYW14_03915: superoxide dismutase family protein [K04565; EC 1.15.1.1]

The pathway described above: Peroxisome - Pseudorhizobium flavum
KEGG pathway rfv04146
Class: Cellular Processes > Transport and catabolism

Peroxisomes are essential organelles that play a key role in redox signalling and lipid homeostasis. They contribute to many crucial metabolic processes such as fatty acid oxidation, biosynthesis of ether lipids and free radical detoxification. The biogenesis of peroxisomes starts with the early peroxins PEX3, PEX16 and PEX19 and proceeds via several steps. The import of membrane proteins into peroxisomes needs PEX19 for recognition, targeting and insertion via docking at PEX3. Matrix proteins in the cytosol are recognized by peroxisomal targeting signals (PTS) and transported to the docking complex at the peroxisomal membrane. Peroxisomes' deficiencies lead to severe and often fatal inherited peroxisomal disorders (PD). PDs are usually classified in two groups. The first group is disorders of peroxisome biogenesis which include Zellweger syndrome, and the second group is single peroxisomal enzyme deficiencies.
